Exchange and demand reactions in Pseudomonas thermotolerans DSM 14292
Subsystem of EMBL GEMs Pseudomonas thermotolerans DSM 14292, a genome-scale metabolic model of Pseudomonas thermotolerans DSM 14292. It holds 134 reactions.

Boundary reactions, extracellular space, both ways: D-Glucose; H2O; H+; 2-Phosphoglycolate; L-Leucine; L-Alanine; Chloride; Acetoacetate; Acetaldehyde; Acetate; Choline; Cis-Aconitate; Phosphate; Inosine; Ammonium; Adenine; 2-Oxoglutarate; L-Malate; D-Alanine; Glycine; L-Serine; L-Threonine; L-Arginine; Fe3+; L-Lysine; L-Aspartate; L-Phenylalanine; Potassium; L-Proline; Beta-Alanine; Methanol; Butanesulfonate; Butanesulfonate; Butyrate (n-C4:0); Benzoate; Calcium; 1,5-Diaminopentane; Choline sulfate; Citrate; Magnesium; Mn2+; Co2+; Zinc; Succinate; Cold adapted KDO(2)-lipid (A); CO2; Core oligosaccharide lipid A; Cytosine; Cu2+; Cu+; O2; Decanoate (n-C10:0); Dodecanoate (n-C12:0); D-Galacturonate; Hexadecanoate (n-C16:0); Hexadecenoate (n-C16:1); Octadecanoate (n-C18:0); Octadecenoate (n-C18:1); Tetradecanoate (n-C14:0); Ethanesulfonate; Ethanesulfonate; Ethanol; H2; Fe2+; Enterochelin; Fe-enterobactin; Fumarate; Sn-Glycero-3-phosphoethanolamine; D-Gluconate; D-Glucuronate; Glycine betaine; Glycerol; Guanine; Hydrogen sulfide; Hexanesulfonate; L-Histidine; 4-Hydroxyphenylacetate; Hypoxanthine; Taurine; Isobutyrate; Isocitrate; L-Isoleucine; Isethionic acid; Isethionate; KDO(2)-lipid IV(A); L-Cysteate; L-Lactate; L-Methionine; Molybdate; Methanesulfonate; NMN; Nitrite; N Ribosylnicotinamide C11H15N2O5; Nitrate; Nitric oxide; Uridine; Oxaloacetate; Undecaprenyl diphosphate galactose-rhamnose-mannose-abequose-acetyl; Octanoate (n-C8:0); Orotate; Phenylacetic acid; (R)-Pantothenate; Propionate (n-C3:0); 1-Propanol; Phenylpropanoate; L-Prolinylglycine; Putrescine; Pyridoxine; Pyruvate; Sulfate; L-Tryptophan; L-Tyrosine; L-Valine; Spermidine; Urea; Salmochelin-S4-Fe-III; Salmochelin-S4; Sulfur; Sulfoacetate; Sulfoacetate; D-tartrate; Toluene; Thiosulfate; Tetradecenoate (n-C14:1); Uracil; Xanthine; Xanthosine.
Boundary reactions, cytosol, leaves the system: 2-Octaprenyl-6-hydroxyphenol; 4-Hydroxy-benzyl alcohol; 5'-deoxyribose; Bis-molybdopterin guanine dinucleotide; Heme O; Lipoate (protein bound); Siroheme.